L-valine biosynthesis in Litoreibacter roseus

Class: Amino-acid biosynthesis. Proteins placed by automatic annotation (unreviewed entries).

Sub-pathway: L-valine from pyruvate
Step 1 of 4: acetolactate synthase (EC 2.2.1.6). Genes: KIN_39500 (A0A6N6JKN1), ilvH (KIN_39490, A0A6N6JLD4)
  2 pyruvate + H(+) = (2S)-2-acetolactate + CO2 [RHEA:25249]
Step 2 of 4: ketol-acid reductoisomerase (NADP(+)) (EC 1.1.1.86); ketol-acid reductoisomerase [NAD(P)(+)] (EC 1.1.1.383). Genes: ilvC (KIN_30360, A0A6N6JLA0)
  (2R)-2,3-dihydroxy-3-methylbutanoate + NADP(+) = (2S)-2-acetolactate + NADPH + H(+) [RHEA:22068]
  (2R,3R)-2,3-dihydroxy-3-methylpentanoate + NADP(+) = (S)-2-ethyl-2-hydroxy-3-oxobutanoate + NADPH + H(+) [RHEA:13493]
Step 3 of 4: dihydroxy-acid dehydratase (EC 4.2.1.9). Genes: ilvD (KIN_15590, A0A6N6JEC3)
  (2R,3R)-2,3-dihydroxy-3-methylpentanoate = (S)-3-methyl-2-oxopentanoate + H2O [RHEA:27694]
  (2R)-2,3-dihydroxy-3-methylbutanoate = 3-methyl-2-oxobutanoate + H2O [RHEA:24809]
Step 4 of 4: branched-chain-amino-acid transaminase (EC 2.6.1.42). Genes: ilvE1 (KIN_17910, A0A6N6JFI1)
  L-valine + 2-oxoglutarate = 3-methyl-2-oxobutanoate + L-glutamate [RHEA:24813]
  L-leucine + 2-oxoglutarate = 4-methyl-2-oxopentanoate + L-glutamate [RHEA:18321]
  L-isoleucine + 2-oxoglutarate = (S)-3-methyl-2-oxopentanoate + L-glutamate [RHEA:24801]
